MapMan bin: RNA biosynthesis > RNA polymerase II-dependent transcription > transcription initiation > TATA box-binding protein (TBP) regulation > NC2 regulator heterodimer
Species: Oryza alta
Database: MapMan bin assignment (PLAZA 5.0)
Identifier: 15.3.3.6.1
Parent bin: RNA biosynthesis > RNA polymerase II-dependent transcription > transcription initiation > TATA box-binding protein (TBP) regulation
Child terms with annotated genes: RNA biosynthesis > RNA polymerase II-dependent transcription > transcription initiation > TATA box-binding protein (TBP) regulation > NC2 regulator heterodimer > component alpha (4); RNA biosynthesis > RNA polymerase II-dependent transcription > transcription initiation > TATA box-binding protein (TBP) regulation > NC2 regulator heterodimer > component beta (2)

RNA biosynthesis > RNA polymerase II-dependent transcription > transcription initiation > TATA box-binding protein (TBP) regulation > NC2 regulator heterodimer > component alpha (4):
- GWHGAZTO012331
- GWHGAZTO035529
- GWHGAZTO064390
- GWHGAZTO084441

RNA biosynthesis > RNA polymerase II-dependent transcription > transcription initiation > TATA box-binding protein (TBP) regulation > NC2 regulator heterodimer > component beta (2):
GWHGAZTO094910, GWHGAZTO048338
